Organism: Heliorestis convoluta HH, genome GCF_009649955.1 (Clostridia); 7 of 11 orthologous groups of one pathway present.

- ThiC, 4-amino-2-methyl-5-hydroxymethylpyrimidine (HMP) synthase ThiC (COG0422; EC 4.1.99.17): FTV88_RS10660 (WP_153726621.1, 432 aa)
- ThiD, Hydroxymethylpyrimidine/phosphomethylpyrimidine kinase (COG0351; EC 2.7.1.49;EC 2.7.4.7): FTV88_RS10670 (WP_153725608.1, 288 aa)
- ThiS, Sulfur carrier protein ThiS (COG2104): FTV88_RS07830 (WP_162007952.1, 66 aa)
- ThiE, Thiamine monophosphate synthase (COG0352; EC 2.5.1.3): FTV88_RS04450 (WP_162007897.1, 211 aa), FTV88_RS04455 (WP_153724579.1, 212 aa)
- ThiG, Thiazole synthase ThiGH, ThiG subunit (COG2022; EC 2.8.1.10): FTV88_RS07825 (WP_153725117.1, 255 aa)
- ThiH, 2-iminoacetate synthase ThiH (COG1060; EC 4.1.99.19): FTV88_RS04540 (WP_153724594.1, 472 aa), FTV88_RS07535 (WP_153725068.1, 368 aa), FTV88_RS07545 (WP_153725070.1, 356 aa), FTV88_RS07820 (WP_153725116.1, 368 aa)
- ThiL, Thiamine monophosphate kinase (COG0611; EC 2.7.4.16): FTV88_RS10665 (WP_153725607.1, 362 aa)
Not found in this genome: ThiI (COG0301), ThiM (COG2145), ThiN (COG1564), ThiR (COG1992)

Pathway or system: Thiamine biosynthesis.
